Exopolysaccharide biosynthesis - Chitinimonas koreensis
KEGG pathway cks00543
Organism: Chitinimonas koreensis (Prokaryotes > Bacteria > Betaproteobacteria > Chitinimonas)
The steps and any description are KEGG's general ones. This genome's genes are matched to them by orthology.
Class: Metabolism > Glycan biosynthesis and metabolism

[Genes]
  cysE (H9L41_07130): serine O-acetyltransferase [K00640; EC 2.3.1.30]
  H9L41_18205: serine acetyltransferase [K00640; EC 2.3.1.30]
  H9L41_14150: glycosyltransferase family 4 protein [K13657; EC 2.4.1.252]
